beta-Lactam resistance - Acetivibrio clariflavus
KEGG pathway ccl01501
Organism: Acetivibrio clariflavus (Prokaryotes > Bacteria > Clostridia > Acetivibrio)
The steps and any description are KEGG's general ones. This genome's genes are matched to them by orthology.
Class: Human Diseases > Drug resistance: antimicrobial

[Interactions and regulation (reference wiring, genes placed by orthology)]
beta-Lactam antibiotics inhibits Clocl_3816 [mrcA] and Clocl_1115 [mrdA]/Clocl_2472 [mrdA].
beta-Lactam antibiotics indirectly activates Clocl_0524 [oppA] group (Clocl_0524 [oppA], Clocl_0722 [oppA], Clocl_0871 [oppA], Clocl_0875 [oppB], Clocl_0874 [oppC], Clocl_0873 [oppD], Clocl_0872 [oppF]).
beta-Lactam antibiotics activates Clocl_1896 [blaR1] group (Clocl_1896 [blaR1], Clocl_3433 [blaR1], Clocl_3512 [blaR1], Clocl_3654 [blaR1]).
Clocl_1896 [blaR1] group inhibits Clocl_0904 [blaI] group (Clocl_0904 [blaI], Clocl_1895 [blaI], Clocl_2025 [blaI], Clocl_3432 [blaI], Clocl_3533 [blaI], Clocl_3655 [blaI]).

[Genes]
Clocl_0524: ABC-type oligopeptide transport system, periplasmic component [K15580]
Clocl_0722: ABC-type oligopeptide transport system, periplasmic component [K15580]
Clocl_0871: ABC-type oligopeptide transport system, periplasmic component [K15580]
Clocl_0875: ABC-type dipeptide/oligopeptide/nickel transport system, permease component [K15581]
Clocl_0874: ABC-type dipeptide/oligopeptide/nickel transport system, permease component [K15582]
Clocl_0873: oligopeptide/dipeptide ABC transporter, ATP-binding protein [K15583]
Clocl_0872: oligopeptide/dipeptide ABC transporter, ATP-binding protein [K10823]
Clocl_1896: antirepressor regulating drug resistance protein [K02172]
Clocl_3433: antirepressor regulating drug resistance protein [K02172]
Clocl_3512: antirepressor regulating drug resistance protein [K02172]
Clocl_3654: antirepressor regulating drug resistance protein [K02172]
Clocl_0904: putative transcriptional regulator [K02171]
Clocl_1895: putative transcriptional regulator [K02171]
Clocl_2025: putative transcriptional regulator [K02171]
Clocl_3432: putative transcriptional regulator [K02171]
Clocl_3533: putative transcriptional regulator [K02171]
Clocl_3655: putative transcriptional regulator [K02171]
Clocl_3816: penicillin-binding protein, 1A family [K05366; EC 2.4.99.28, 3.4.16.4]
Clocl_1115: penicillin-binding protein 2 [K05515; EC 3.4.16.4]
Clocl_2472: cell division protein FtsI/penicillin-binding protein 2 [K05515; EC 3.4.16.4]
